Organism: Medicago truncatula
Source: MapMan bin assignment (PLAZA 5.0)

Genes assigned to this bin (1):
- Medtr4g129630

MapMan bin: Cell wall organisation > cutin and suberin > cuticular lipid formation > alkane-forming pathway > CER1-CER3 alkane-forming complex > aldehyde-generating component CER3
Identifier: 21.9.1.7.1.2
Parent bin: Cell wall organisation > cutin and suberin > cuticular lipid formation > alkane-forming pathway > CER1-CER3 alkane-forming complex
